# Folate transport and metabolism - Amborella trichopoda
KEGG pathway atr04981
Organism: Amborella trichopoda (Eukaryotes > Plants > Basal angiosperms > Amborella family)
The steps and any description are KEGG's general ones. This genome's genes are matched to them by orthology.
Class: Organismal Systems > Digestive system

Genes
* 5-FCL (18429308): 5-formyltetrahydrofolate cyclo-ligase, mitochondrial isoform X1 [K01934; EC 6.3.3.2]
* COG0212 (18436851): 5-formyltetrahydrofolate cyclo-ligase-like protein COG0212 isoform X1 [K01934; EC 6.3.3.2]
* 18422670: ABC transporter G family member 14 [K05681]
* 18423176: ABC transporter G family member 11 [K05681]
* 18423880: ABC transporter G family member 17 [K05681]
* ABCG7 (18428077): ABC transporter G family member 7 isoform X1 [K05681]
* 18428373: ABC transporter G family member 15 isoform X2 [K05681]
* 18431094: ABC transporter G family member 25 [K05681]
* 18432765: ABC transporter G family member 4 [K05681]
* 18433509: ABC transporter G family member 6 [K05681]
* ABCG11 (18438376): ABC transporter G family member 11 [K05681]
* ABCG10 (18442160): ABC transporter G family member 10 [K05681]
* 18444376: ABC transporter G family member 22 isoform X1 [K05681]
* ABCG23 (18444581): ABC transporter G family member 23 [K05681]
* ABCG5 (18444911): ABC transporter G family member 5 [K05681]
* 18445337: ABC transporter G family member 14 [K05681]
* 18446444: ABC transporter G family member 17 isoform X1 [K05681]
* ABCG26 (18447581): ABC transporter G family member 26 [K05681]
* DFC (18433278): folylpolyglutamate synthase isoform X1 [K01930; EC 6.3.2.17]
* DFB (18436314): folylpolyglutamate synthase isoform X1 [K01930; EC 6.3.2.17]
* 110006550: serine hydroxymethyltransferase 7-like [K00600; EC 2.1.2.1]
* 110008168: serine hydroxymethyltransferase 7-like [K00600; EC 2.1.2.1]
* 18438270: serine hydroxymethyltransferase 4 [K00600; EC 2.1.2.1]
* SHM3 (18441154): LOW QUALITY PROTEIN: serine hydroxymethyltransferase 3, chloroplastic [K00600; EC 2.1.2.1]
* SHM1 (18446429): serine hydroxymethyltransferase, mitochondrial isoform X1 [K00600; EC 2.1.2.1]
* 18449100: serine hydroxymethyltransferase 7 isoform X1 [K00600; EC 2.1.2.1]
* 18429653: homocysteine S-methyltransferase 2 [K00547; EC 2.1.1.10]
* HMT-1 (18995764): homocysteine S-methyltransferase 1 [K00547; EC 2.1.1.10]
